Organism: Cardamine hirsuta
Source: MapMan bin assignment (PLAZA 5.0)

Kinase component beta-AURORA (1):
CARHR140680

Component INCENP/WYRD (1):
CARHR269190

Component BORR (2):
CARHR215520, CARHR247100

MapMan bin: Cell cycle organisation > mitosis and meiosis > chromosome segregation > centromere assembly and maintenance > chromosome passenger complex (CPC)
Identifier: 13.3.2.2.1
Parent bin: Cell cycle organisation > mitosis and meiosis > chromosome segregation > centromere assembly and maintenance
Child terms with annotated genes: Cell cycle organisation > mitosis and meiosis > chromosome segregation > centromere assembly and maintenance > chromosome passenger complex (CPC) > kinase component beta-AURORA (1); Cell cycle organisation > mitosis and meiosis > chromosome segregation > centromere assembly and maintenance > chromosome passenger complex (CPC) > component INCENP/WYRD (1); Cell cycle organisation > mitosis and meiosis > chromosome segregation > centromere assembly and maintenance > chromosome passenger complex (CPC) > component BORR (2)
